Organism: Roseococcus microcysteis NIBR12, genome GCF_014764365.1 (Alphaproteobacteria); 4 of 11 orthologous groups of one pathway present.

- SsnA, Cytosine deaminase (COG0402; EC 3.5.4.1): ICW72_RS00730 (WP_191084478.1, 505 aa), ICW72_RS03655 (WP_191084984.1, 463 aa), ICW72_RS04820 (WP_191085187.1, 452 aa), ICW72_RS06060 (WP_191085395.1, 480 aa), ICW72_RS13735 (WP_191083222.1, 445 aa), ICW72_RS15465 (WP_191083531.1, 385 aa), ICW72_RS15600 (WP_191083554.1, 467 aa)
- Upp, Uracil phosphoribosyltransferase (COG0035; EC 2.4.2.9): ICW72_RS01180 (WP_191084555.1, 210 aa)
- NrdB, Ribonucleotide reductase beta subunit (COG0208; EC 1.17.4.1): ICW72_RS01625 (WP_191084636.1, 349 aa)
- NrdA, Ribonucleotide reductase alpha subunit (COG0209; EC 1.17.4.1): ICW72_RS01630 (WP_223880744.1, 607 aa)
Not found in this genome: Cdd (COG0295), PyrR (COG2065), Udk (COG0572), DeoA (COG0213), Tdk (COG1435), Udp (COG2820), URH1 (COG1957)

Pathway or system: Pyrimidine salvage.
